CTP biosynthesis via salvage pathway in Struthio camelus australis

Class: Pyrimidine metabolism. Proteins placed by automatic annotation (unreviewed entries).

Sub-pathway: CTP from cytidine
Step 1 of 3: uridine/cytidine kinase (EC 2.7.1.48). Genes: N308_09266 (A0A093H0W3)
  uridine + ATP = UMP + ADP + H(+) [RHEA:16825]
  cytidine + ATP = CMP + ADP + H(+) [RHEA:24674]
Step 1 of 3: uridine/cytidine kinase (EC 2.7.1.48). Genes: N308_02216 (A0A093HEF8)
  cytidine + ATP = CMP + ADP + H(+) [RHEA:24674]
  uridine + ATP = UMP + ADP + H(+) [RHEA:16825]
